# Lysine biosynthesis - Rickettsia conorii
KEGG pathway rco00300
Organism: Rickettsia conorii (Prokaryotes > Bacteria > Alphaproteobacteria > Rickettsia)
Genes are placed on KEGG's reference pathway by orthology. The organism may not use every step.
Class: Metabolism > Amino acid metabolism

Lysine biosynthesis, succinyl-DAP pathway, aspartate => lysine (module M00016, partly present):
1) L-Aspartate => 4-Phospho-L-aspartate. ATP + L-Aspartate <=> ADP + 4-Phospho-L-aspartate (R00480, EC 2.7.2.4). Catalysed by aspartate kinase: lysC (RC1164).
2) 4-Phospho-L-aspartate => L-Aspartate 4-semialdehyde. L-Aspartate 4-semialdehyde + Orthophosphate + NADP+ <=> 4-Phospho-L-aspartate + NADPH + H+ (R02291, EC 1.2.1.11). Catalysed by aspartate-semialdehyde dehydrogenase: asd (RC0430).
3) L-Aspartate 4-semialdehyde => (2S,4S)-4-Hydroxy-2,3,4,5-tetrahydrodipicolinate. L-Aspartate 4-semialdehyde + Pyruvate <=> (2S,4S)-4-Hydroxy-2,3,4,5-tetrahydrodipicolinate + H2O (R10147, EC 4.3.3.7). Catalysed by 4-hydroxy-tetrahydrodipicolinate synthase: dapA (RC0595).
4) (2S,4S)-4-Hydroxy-2,3,4,5-tetrahydrodipicolinate => 2,3,4,5-Tetrahydrodipicolinate. 2,3,4,5-Tetrahydrodipicolinate + NAD+ + H2O <=> (2S,4S)-4-Hydroxy-2,3,4,5-tetrahydrodipicolinate + NADH + H+ (R04198, EC 1.17.1.8). Catalysed by 4-hydroxy-tetrahydrodipicolinate reductase: dapB (RC0190). Alternatively: 2,3,4,5-Tetrahydrodipicolinate + NADP+ + H2O <=> (2S,4S)-4-Hydroxy-2,3,4,5-tetrahydrodipicolinate + NADPH + H+ (R04199, EC 1.17.1.8). Catalysed by 4-hydroxy-tetrahydrodipicolinate reductase: dapB.
5) 2,3,4,5-Tetrahydrodipicolinate => N-Succinyl-2-L-amino-6-oxoheptanedioate. Succinyl-CoA + 2,3,4,5-Tetrahydrodipicolinate + H2O <=> CoA + N-Succinyl-2-L-amino-6-oxoheptanedioate (R04365, EC 2.3.1.117). Catalysed by 2,3,4,5-tetrahydropyridine-2,6-dicarboxylate N-succinyltransferase: dapD (RC0243).
6) N-Succinyl-2-L-amino-6-oxoheptanedioate <=> N-Succinyl-LL-2,6-diaminoheptanedioate. Reaction R04475. No gene is listed for this step.
7) N-Succinyl-LL-2,6-diaminoheptanedioate => LL-2,6-Diaminoheptanedioate. N-Succinyl-LL-2,6-diaminoheptanedioate + H2O <=> Succinate + LL-2,6-Diaminoheptanedioate (R02734, EC 3.5.1.18). Catalysed by succinyl-diaminopimelate desuccinylase: dapE (RC1347).
8) LL-2,6-Diaminoheptanedioate <=> meso-2,6-Diaminoheptanedioate (R02735, EC 5.1.1.7). Catalysed by diaminopimelate epimerase: dapF (RC0579).
9) meso-2,6-Diaminoheptanedioate => L-Lysine. Reaction R00451. No gene is listed for this step.

Further reactions:
- meso-2,6-Diaminoheptanedioate => UDP-N-acetylmuramoyl-L-alanyl-gamma-D-glutamyl-meso-2,6-diaminopimelate. ATP + UDP-N-acetylmuramoyl-L-alanyl-D-glutamate + meso-2,6-Diaminoheptanedioate <=> ADP + Orthophosphate + UDP-N-acetylmuramoyl-L-alanyl-gamma-D-glutamyl-meso-2,6-diaminopimelate (R02788, EC 6.3.2.13). Catalysed by UDP-N-acetylmuramoyl-L-alanyl-D-glutamate--2,6-diaminopimelate ligase: murE (RC0912).
- UDP-N-acetylmuramoyl-L-alanyl-gamma-D-glutamyl-meso-2,6-diaminopimelate => UDP-N-acetylmuramoyl-L-alanyl-D-glutamyl-6-carboxy-L-lysyl-D-alanyl-D-alanine. ATP + UDP-N-acetylmuramoyl-L-alanyl-gamma-D-glutamyl-meso-2,6-diaminopimelate + D-Alanyl-D-alanine <=> ADP + Orthophosphate + UDP-N-acetylmuramoyl-L-alanyl-D-glutamyl-6-carboxy-L-lysyl-D-alanyl-D-alanine (R04617, EC 6.3.2.10). Catalysed by UDP-N-acetylmuramoyl-tripeptide--D-alanyl-D-alanine ligase: murF (RC0911).
